Pathway: Glycine, serine and threonine metabolism - Xanthomonas arboricola
KEGG pathway xar00260
Organism: Xanthomonas arboricola (Prokaryotes > Bacteria > other Gammaproteobacteria > Xanthomonas)
Projected from a reference pathway through KEGG orthologs, so not all of it need apply to this organism.
Class: Metabolism > Amino acid metabolism

Serine is derived from 3-phospho-D-glycerate, an intermediate of glycolysis, and glycine is derived from serine. Threonine is an essential amino acid, which animals cannot synthesize. In bacteria and plants, threonine is derived from aspartate.

[Threonine biosynthesis, aspartate => homoserine => threonine (module M00018, complete in this genome)]
Step 1: L-Aspartate => 4-Phospho-L-aspartate. ATP + L-Aspartate <=> ADP + 4-Phospho-L-aspartate (R00480, EC 2.7.2.4). Catalysed by bifunctional aspartokinase / homoserine dehydrogenase 1: XB05_04220; bifunctional diaminopimelate decarboxylase / aspartate kinase: XB05_09300.
Step 2: 4-Phospho-L-aspartate => L-Aspartate 4-semialdehyde. L-Aspartate 4-semialdehyde + Orthophosphate + NADP+ <=> 4-Phospho-L-aspartate + NADPH + H+ (R02291, EC 1.2.1.11). Catalysed by aspartate-semialdehyde dehydrogenase: XB05_08305.
Step 3: L-Aspartate 4-semialdehyde <=> L-Homoserine. L-Homoserine + NAD+ <=> L-Aspartate 4-semialdehyde + NADH + H+ (R01773, EC 1.1.1.3). Catalysed by homoserine dehydrogenase: XB05_09865; bifunctional aspartokinase / homoserine dehydrogenase 1: XB05_04220. Alternatively: L-Homoserine + NADP+ <=> L-Aspartate 4-semialdehyde + NADPH + H+ (R01775, EC 1.1.1.3). Catalysed by homoserine dehydrogenase: XB05_09865; bifunctional aspartokinase / homoserine dehydrogenase 1: XB05_04220.
Step 4: L-Homoserine => O-Phospho-L-homoserine. ATP + L-Homoserine <=> ADP + O-Phospho-L-homoserine (R01771, EC 2.7.1.39). Catalysed by homoserine kinase: XB05_04225.
Step 5: O-Phospho-L-homoserine => L-Threonine. O-Phospho-L-homoserine + H2O <=> L-Threonine + Orthophosphate (R01466, EC 4.2.3.1). Catalysed by threonine synthase: XB05_04235.

[Betaine biosynthesis, choline => betaine (module M00555, complete in this genome)]
Step 1: Choline => Betaine aldehyde. Choline + Acceptor <=> Betaine aldehyde + Reduced acceptor (R01025, EC 1.1.99.1). Catalysed by choline dehydrogenase: XB05_12255.
Step 2: Betaine aldehyde => Betaine. Betaine aldehyde + NAD+ + H2O <=> Betaine + NADH + 2 H+ (R02565, EC 1.2.1.8). Catalysed by betaine-aldehyde dehydrogenase: XB05_12250. Alternatively: Betaine aldehyde + NADP+ + H2O <=> Betaine + NADPH + 2 H+ (R02566, EC 1.2.1.8). Catalysed by betaine-aldehyde dehydrogenase: XB05_12250.

[Glycine cleavage system (module M00621, complete in this genome)]
Step 1: Glycine + Lipoylprotein <=> [Protein]-S8-aminomethyldihydrolipoyllysine + CO2 (R03425, EC 1.4.4.2). Catalysed by glycine cleavage system P protein (glycine dehydrogenase): XB05_00835.
Step 2: [Protein]-S8-aminomethyldihydrolipoyllysine + Tetrahydrofolate <=> Dihydrolipoylprotein + 5,10-Methylenetetrahydrofolate + Ammonia (R04125, EC 2.1.2.10). Catalysed by glycine cleavage system T protein (aminomethyltransferase): gcvT (XB05_09975).
Step 3: Dihydrolipoylprotein => Lipoylprotein. Dihydrolipoylprotein + NAD+ <=> Lipoylprotein + NADH + H+ (R03815, EC 1.8.1.4). Catalysed by dihydrolipoyl dehydrogenase: XB05_02770, XB05_13100.
Step 4: From the substrate of step 2: Glycine + Tetrahydrofolate => Ammonia + 5,10-Methylenetetrahydrofolate. Glycine + Tetrahydrofolate + NAD+ <=> 5,10-Methylenetetrahydrofolate + Ammonia + CO2 + NADH + H+ (R01221, EC 1.4.1.27). Catalysed by glycine cleavage system P protein (glycine dehydrogenase): XB05_00835; dihydrolipoyl dehydrogenase: XB05_02770, XB05_13100; glycine cleavage system T protein (aminomethyltransferase): gcvT; glycine cleavage system H protein: XB05_09970.

[Cysteine biosynthesis, homocysteine + serine => cysteine (module M00338, complete in this genome)]
Step 1: L-Serine + L-Homocysteine => L-Cystathionine. L-Serine + L-Homocysteine <=> L-Cystathionine + H2O (R01290, EC 4.2.1.22). Catalysed by cystathionine beta-synthase: XB05_12845.
Step 2: L-Cystathionine <=> L-Cysteine. L-Cystathionine + H2O <=> L-Cysteine + Ammonia + 2-Oxobutanoate (R01001, EC 4.4.1.1). Catalysed by cystathionine gamma-lyase: XB05_12840.

[Serine biosynthesis, glycerate-3P => serine (module M00020, partly present)]
Step 1: 3-Phospho-D-glycerate <=> 3-Phosphonooxypyruvate. 3-Phospho-D-glycerate + NAD+ <=> 3-Phosphonooxypyruvate + NADH + H+ (R01513, EC 1.1.1.95). Catalysed by D-3-phosphoglycerate dehydrogenase / 2-oxoglutarate reductase: XB05_04350, XB05_16825.
Step 2: 3-Phosphonooxypyruvate <=> O-Phospho-L-serine. O-Phospho-L-serine + 2-Oxoglutarate <=> 3-Phosphonooxypyruvate + L-Glutamate (R04173, EC 2.6.1.52). Catalysed by phosphoserine aminotransferase: XB05_03305.
Step 3: O-Phospho-L-serine => L-Serine. Reaction R00582. No gene is listed for this step.

[Further reactions]
* Glycine <=> L-Serine. 5,10-Methylenetetrahydrofolate + Glycine + H2O <=> Tetrahydrofolate + L-Serine (R00945, EC 2.1.2.1). Catalysed by glycine hydroxymethyltransferase: glyA (XB05_05110), glyA (XB05_12385).
* L-Serine => Pyruvate. L-Serine <=> Pyruvate + Ammonia (R00220, EC 4.3.1.17, 4.3.1.19). Catalysed by L-serine dehydratase: XB05_09855; threonine dehydratase: XB05_11915, XB05_18525.
* L-Threonine <=> Glycine. L-Threonine <=> Glycine + Acetaldehyde (R00751, EC 4.1.2.48). Catalysed by threonine aldolase: XB05_18880.
* Glycine <=> L-2-Amino-3-oxobutanoic acid. Acetyl-CoA + Glycine <=> CoA + L-2-Amino-3-oxobutanoic acid (R00371, EC 2.3.1.29). Catalysed by glycine C-acetyltransferase: XB05_21915.
* Aminoacetone => Methylglyoxal. Aminoacetone + H2O + Oxygen <=> Methylglyoxal + Ammonia + Hydrogen peroxide (R02529, EC 1.4.3.4). Catalysed by monoamine oxidase: XB05_11760.
* Glycine <=> L-Allothreonine. L-Allothreonine <=> Glycine + Acetaldehyde (R06171, EC 4.1.2.48). Catalysed by threonine aldolase: XB05_18880.
* L-Threonine => 2-Oxobutanoate. L-Threonine <=> 2-Oxobutanoate + Ammonia (R00996, EC 4.3.1.19). Catalysed by threonine dehydratase: XB05_11915, XB05_18525.
* L-Threonine => L-2-Amino-3-oxobutanoic acid. L-Threonine + NAD+ <=> L-2-Amino-3-oxobutanoic acid + NADH + H+ (R01465, EC 1.1.1.103). Catalysed by threonine 3-dehydrogenase: XB05_21945.
* L-Serine => L-Cysteine. L-Serine + Hydrogen sulfide <=> L-Cysteine + H2O (R00891, EC 4.2.1.22). Catalysed by cystathionine beta-synthase: XB05_12845.
* L-Serine => Phosphatidylserine. CDP-diacylglycerol + L-Serine <=> CMP + Phosphatidylserine (R01800, EC 2.7.8.8). Catalysed by CDP-diacylglycerol---serine O-phosphatidyltransferase: XB05_06125, XB05_12645.
* L-Serine => L-Tryptophan. L-Serine + Indoleglycerol phosphate <=> L-Tryptophan + D-Glyceraldehyde 3-phosphate + H2O (R02722, EC 4.2.1.20). Catalysed by tryptophan synthase alpha chain: XB05_08265; tryptophan synthase beta chain: XB05_08275.
* D-Glycerate <=> Hydroxypyruvate. D-Glycerate + NAD+ <=> Hydroxypyruvate + NADH + H+ (R01388, EC 1.1.1.81). Catalysed by glyoxylate/hydroxypyruvate/2-ketogluconate reductase: XB05_08310.
* D-Glycerate <=> Hydroxypyruvate. D-Glycerate + NADP+ <=> Hydroxypyruvate + NADPH + H+ (R01392, EC 1.1.1.79, 1.1.1.81). Catalysed by glyoxylate/hydroxypyruvate/2-ketogluconate reductase: XB05_08310.
* D-Glycerate => 2-Phospho-D-glycerate. D-Glycerate + ATP <=> 2-Phospho-D-glycerate + ADP (R08572, EC 2.7.1.165). Catalysed by glycerate 2-kinase: XB05_16650.
* 2-Phospho-D-glycerate <=> 3-Phospho-D-glycerate (R01518, EC 5.4.2.11). Catalysed by 2,3-bisphosphoglycerate-dependent phosphoglycerate mutase: gpmA (XB05_09170).

[Compounds on the reference map, across all species]
CO2; Ammonia; Pyruvate; Glycine; Glyoxylate; L-Aspartate; L-Serine; L-Tryptophan; L-Cysteine; Tetrahydrofolate; 2-Oxobutanoate; Choline; 5,10-Methylenetetrahydrofolate; Hydroxypyruvate; L-Threonine; 3-Phospho-D-glycerate; Sarcosine; D-Glycerate; L-Homoserine; Creatine; 5-Aminolevulinate; L-Aspartate 4-semialdehyde; Methylglyoxal; Betaine aldehyde; Guanidinoacetate; 2-Phospho-D-glycerate; Betaine; D-Serine; 1,3-Diaminopropane; O-Phospho-L-serine; N,N-Dimethylglycine; O-Phospho-L-homoserine; [Protein]-S8-aminomethyldihydrolipoyllysine; Aminoacetone; Lipoylprotein; L-Cystathionine; Phosphatidylserine; Dihydrolipoylprotein; 4-Phospho-L-aspartate; (R)-1-Aminopropan-2-ol; 3-Phosphonooxypyruvate; L-2,4-Diaminobutanoate; L-2-Amino-3-oxobutanoic acid; L-Allothreonine; Ectoine; N(gamma)-Acetyldiaminobutyrate; 5-Hydroxyectoine; N(alpha)-Acetyl-L-2,4-diaminobutyrate

[Modules complete in this genome]
* Cysteine biosynthesis, homocysteine + serine => cysteine (M00338)
* Threonine biosynthesis, aspartate => homoserine => threonine (M00018)
* Betaine biosynthesis, choline => betaine (M00555)
* Glycine cleavage system (M00621)

[Related pathways]
* Glycolysis / Gluconeogenesis; Citrate cycle (TCA cycle); Purine metabolism; Alanine, aspartate and glutamate metabolism; Cysteine and methionine metabolism; Valine, leucine and isoleucine biosynthesis; Lysine biosynthesis; Arginine and proline metabolism; Cyanoamino acid metabolism; D-Amino acid metabolism; Glycerophospholipid metabolism; Sphingolipid metabolism; Pyruvate metabolism; Glyoxylate and dicarboxylate metabolism; Propanoate metabolism; Methane metabolism; Porphyrin metabolism; Sulfur metabolism
